Pathway: tranexamic acid pharmacodynamics pathway
Species: Rattus rattus
Database: Rat Genome Database Pathway Ontology annotations
Description: The pathway of tranexamic acid-target interaction and of the biochemical or physiological responses to drug. It is an inhibitor of plasminogen and used to treat bleeding conditions and in surgery to prevent excessive bleeding  Genetic variations can cause differences in the response of the organism to the drug.
Identifier: PW:0001788
Parent terms: is a tranexamic acid drug pathway
Evidence codes: ISO sequence orthology

Genes annotated directly: ISO from SMPDB (18):
- Col1a1 (collagen type I alpha 1 chain)
- F10 (coagulation factor X)
- F12 (coagulation factor XII)
- F13a1 (coagulation factor XIII A chain)
- F13b (coagulation factor XIII B chain)
- F2 (coagulation factor II, thrombin)
- F3 (coagulation factor III, tissue factor)
- F5 (coagulation factor V)
- F7 (coagulation factor VII)
- F8 (coagulation factor VIII)
- F9 (coagulation factor IX)
- Fga (fibrinogen alpha chain)
- Fgb (fibrinogen beta chain)
- Fgg (fibrinogen gamma chain)
- Klkb1 (kallikrein B1)
- Plat (plasminogen activator, tissue type)
- Plg (plasminogen)
- Vkorc1 (vitamin K epoxide reductase complex subunit 1)
